L-cysteine biosynthesis in Phenylobacterium parvum

Class: Amino-acid biosynthesis. Proteins placed by automatic annotation (unreviewed entries).

Sub-pathway: L-cysteine from L-serine
Step 1 of 2: serine O-acetyltransferase (EC 2.3.1.30). Genes: cysE (HYN04_09075, A0A2Z3I2A4)
  L-serine + acetyl-CoA = O-acetyl-L-serine + CoA [RHEA:24560]
Step 2 of 2: cysteine synthase (EC 2.5.1.47). Genes: cysK (HYN04_00190, A0A2Z3HIH4)
  O-acetyl-L-serine + hydrogen sulfide = L-cysteine + acetate [RHEA:14829]
